DTTP biosynthesis in Geomesophilobacter sediminis

Class: Pyrimidine metabolism. Proteins placed by automatic annotation (unreviewed entries).

Member: thymidylate synthase (FAD) (EC 2.1.1.148). Genes: thyX (JFN93_09060, A0A8J7JF54)
  dUMP + (6R)-5,10-methylene-5,6,7,8-tetrahydrofolate + NADPH + H(+) = dTMP + (6S)-5,6,7,8-tetrahydrofolate + NADP(+) [RHEA:29043]
